Pathway: Nitrotoluene degradation - Actinokineospora sp. UTMC 2448
KEGG pathway actu00633
Organism: Actinokineospora sp. UTMC 2448 (Prokaryotes > Bacteria > Actinomycetota > Actinokineospora)
Projected from a reference pathway through KEGG orthologs, so not all of it need apply to this organism.
Class: Metabolism > Xenobiotics biodegradation and metabolism

Reactions:
* Trinitrotoluene => 4-Hydroxylamino-2,6-dinitrotoluene. Trinitrotoluene + 2 NADPH + 2 H+ <=> 4-Hydroxylamino-2,6-dinitrotoluene + 2 NADP+ + H2O (R08014, EC 1.-.-.-). Catalysed by N-ethylmaleimide reductase: nemA (Actkin_05164).
* Trinitrotoluene => 4-Hydroxylamino-2,6-dinitrotoluene. Trinitrotoluene + 2 NADH + 2 H+ <=> 4-Hydroxylamino-2,6-dinitrotoluene + 2 NAD+ + H2O (R08017, EC 1.-.-.-). Catalysed by N-ethylmaleimide reductase: nemA.
* Trinitrotoluene => 2-Hydroxylamino-4,6-dinitrotoluene. Trinitrotoluene + 2 NADH + 2 H+ <=> 2-Hydroxylamino-4,6-dinitrotoluene + 2 NAD+ + H2O (R08042, EC 1.-.-.-). Catalysed by N-ethylmaleimide reductase: nemA.
